Penicillin and cephalosporin biosynthesis in Rhodococcus opacus (strain B4)
Subsystem of Path2Models BMID000000141993, a genome-scale metabolic model of Rhodococcus opacus (strain B4). It holds 4 reactions and 5 genes.
The model assigns no subsystems; reactions are grouped by the KEGG pathway of their KEGG reaction, so a group may be only a fragment of its pathway. Arrows are two-way because the pipeline did not curate directions.

1. Penicillin hydrolase (MNXR60099_i), EC 3.5.2.6
   H2O + penicillin <-> penicilloic acid  (intracellular)
   Genes: ROP_02950 or ROP_02970

2. Acyl-CoA:isopenicillin N N-acyltransferase (MNXR60098_i), EC 2.3.1.164
   CoA + L-2-aminoadipate + penicillin <-> isopenicillin N(1-) + H2O + acyl-CoA  (intracellular)
   Genes: ROP_43950

3. R04872 (MNXR5551_i), EC 1.21.3.1
   isopenicillin N(1-) + 2 H2O <-> N-[(5S)-5-ammonio-5-carboxylatopentanoyl]-L-cysteinyl-D-valinate + dioxygen  (intracellular)
   Genes: MetaCyc_GH0Q_1487_MONOMER

4. L-2-aminohexanedioate:L-cysteine:L-valine ligase (AMP-forming, valine-inverting) (MNXR7572_i), EC 6.3.2.26
   3 H(+) + 3 diphosphate(3-) + 3 AMP + N-[(5S)-5-ammonio-5-carboxylatopentanoyl]-L-cysteinyl-D-valinate <-> L-valine zwitterion + H2O + L-2-aminoadipate + 3 ATP + L-cysteine zwitterion  (intracellular)
   Genes: MetaCyc_GH0Q_260_MONOMER

Genes: ROP_02950, ROP_02970, ROP_43950, MetaCyc_GH0Q_1487_MONOMER, MetaCyc_GH0Q_260_MONOMER